ecHepG2_batch (ecModels, ecHepG2): Sphingolipid metabolism
Organism: Homo sapiens
181 reactions and 88 genes.

- acetyl-CoA + GD3 => 9-O-acetylated-GD3 + CoA in the cytosol. HMR_8224, encoded by SLC33A1.
- acetyl-CoA + GT3 => 9-O-acetylated-GT3 + CoA in the cytosol. HMR_8227, encoded by SLC33A1.
- ceramide pool + PC-LD pool => pmet_HMR_0735 in the Golgi apparatus. (arm), encoded by SGMS2 or SGMS1.
- pmet_HMR_0735 [Golgi apparatus] + 0.00017921 prot_Q8NHU3 [extracellular] => 1,2-diacylglycerol-LD-TAG pool [Golgi apparatus] + SM pool [Golgi apparatus]. (No1), encoded by SGMS2.
- pmet_HMR_0735 [Golgi apparatus] + 0.00017921 prot_Q86VZ5 [extracellular] => 1,2-diacylglycerol-LD-TAG pool [Golgi apparatus] + SM pool [Golgi apparatus]. (No2), encoded by SGMS1.
- palmitoyl-CoA + serine => pmet_HMR_0738 in the cytosol. (arm), encoded by SPTLC1 or SPTLC2 or SPTLC3.
- pmet_HMR_0738 [cytosol] + 0.00024155 prot_O15269 [extracellular] => 3-dehydrosphinganine [cytosol] + CO2 [cytosol] + CoA [cytosol]. (No1), encoded by SPTLC1.
- 3-dehydrosphinganine [cytosol] + H+ [cytosol] + NADPH [cytosol] + 0.00025961 prot_Q06136 [extracellular] => NADP+ [cytosol] + sphinganine [cytosol]. (No1), encoded by KDSR.
- ATP + sphinganine => pmet_HMR_0744 in the cytosol. (arm), encoded by SPHK2 or DBP or SPHK1.
- pmet_HMR_0744 [cytosol] + 0.0065053 prot_Q9NRA0 [extracellular] => ADP [cytosol] + sphinganine-1-phosphate [cytosol]. (No1), encoded by SPHK2.
- H2O + sphinganine-1-phosphate => pmet_HMR_0746 in the cytosol. (arm), encoded by PLPP1 or LPIN2 or LPIN3 or LPIN1 or PLPP3.
- pmet_HMR_0746 [cytosol] + 7.8468e-07 prot_O14494 [extracellular] => Pi [cytosol] + sphinganine [cytosol]. (No1), encoded by PLPP1.
- acyl-CoA-LD-SM pool + sphinganine => pmet_HMR_0750 in the cytosol. (arm), encoded by CERS4 or CERS5 or CERS2 or CERS6 or CERS1.
- pmet_HMR_0750 [cytosol] + 0.0046922 prot_Q9HA82 [extracellular] => CoA [cytosol] + dihydroceramide pool [cytosol]. (No1), encoded by CERS4.
- dihydroceramide pool [cytosol] + H+ [cytosol] + NADPH [cytosol] + O2 [cytosol] + 9.6106e-06 prot_Q6QHC5 [extracellular] => H2O [cytosol] + NADP+ [cytosol] + phytoceramide pool [cytosol]. (No1), encoded by DEGS2.
- H2O + phytoceramide pool => pmet_HMR_0716 in the cytosol. (arm), encoded by ACER3 or ASAH1 or ACER2 or ASAH2.
- 1.6614e-07 prot_Q9NUN7 [extracellular] + pmet_HMR_0716 [cytosol] => fatty acid-LD-SM pool [cytosol] + phytosphingosine [cytosol]. (No1), encoded by ACER3.
- fatty acid-LD-SM pool + sphinganine => pmet_HMR_0753_REV in the cytosol. (reversible) (arm), encoded by ACER3 or ASAH1 or ACER2 or ASAH2.
- 1.6614e-07 prot_Q9NUN7 [extracellular] + pmet_HMR_0753_REV [cytosol] => dihydroceramide pool [cytosol] + H2O [cytosol]. (reversible) (No1), encoded by ACER3.
- dihydroceramide pool + H2O => pmet_HMR_0753 in the cytosol. (arm), encoded by ACER3 or ASAH1 or ACER2 or ASAH2.
- 1.6614e-07 prot_Q9NUN7 [extracellular] + pmet_HMR_0753 [cytosol] => fatty acid-LD-SM pool [cytosol] + sphinganine [cytosol]. (No1), encoded by ACER3.
- 3.0466e-05 prot_Q13510 [extracellular] + pmet_HMR_0753 [cytosol] => fatty acid-LD-SM pool [cytosol] + sphinganine [cytosol]. (No2), encoded by ASAH1.
- 3.0466e-05 prot_Q5QJU3 [extracellular] + pmet_HMR_0753 [cytosol] => fatty acid-LD-SM pool [cytosol] + sphinganine [cytosol]. (No3), encoded by ACER2.
- 3.0466e-05 prot_Q9NR71 [extracellular] + pmet_HMR_0753 [cytosol] => fatty acid-LD-SM pool [cytosol] + sphinganine [cytosol]. (No4), encoded by ASAH2.
- dihydroceramide pool [cytosol] + H+ [cytosol] + NADPH [cytosol] + O2 [cytosol] + 0.00079365 prot_O15121 [extracellular] => ceramide pool [cytosol] + 2 H2O [cytosol] + NADP+ [cytosol]. (No1), encoded by DEGS1.
- ceramide pool + PC-LD pool => pmet_HMR_0736 in the cytosol. (arm), encoded by SGMS2 or SGMS1.
- 0.00017921 prot_Q8NHU3 [extracellular] + pmet_HMR_0736 [cytosol] => 1,2-diacylglycerol-LD-TAG pool [cytosol] + SM pool [cytosol]. (No1), encoded by SGMS2.
- H2O + SM pool => fatty acid-LD-TG1 pool + sphingosylphosphorylcholine in the cytosol. HMR_8245, no gene assigned.
- H2O + sphingosylphosphorylcholine => pmet_HMR_8246 in the cytosol. (arm), encoded by SMPD2 or SMPD4 or SMPD1.
- 6.193e-07 prot_O60906 [extracellular] + pmet_HMR_8246 [cytosol] => phosphocholine [cytosol] + sphingosine [cytosol]. (No1), encoded by SMPD2.
- ATP + sphingosine => pmet_HMR_0773 in the cytosol. (arm), encoded by SPHK2 or DBP or SPHK1.
- 0.0065053 prot_Q9NRA0 [extracellular] + pmet_HMR_0773 [cytosol] => ADP [cytosol] + sphingosine-1-phosphate [cytosol]. (No1), encoded by SPHK2.
- H2O + sphingosine-1-phosphate => pmet_HMR_0775 in the cytosol. (arm), encoded by PLPP1 or LPIN2 or LPIN3 or LPIN1 or PLPP3.
- 7.8468e-07 prot_O14494 [extracellular] + pmet_HMR_0775 [cytosol] => Pi [cytosol] + sphingosine [cytosol]. (No1), encoded by PLPP1.
- 7.8468e-07 prot_Q92539 [extracellular] + pmet_HMR_0775 [cytosol] => Pi [cytosol] + sphingosine [cytosol]. (No2), encoded by LPIN2.
- 7.8468e-07 prot_Q9BQK8 [extracellular] + pmet_HMR_0775 [cytosol] => Pi [cytosol] + sphingosine [cytosol]. (No3), encoded by LPIN3.
- 7.8468e-07 prot_Q14693 [extracellular] + pmet_HMR_0775 [cytosol] => Pi [cytosol] + sphingosine [cytosol]. (No4), encoded by LPIN1.
- 7.8468e-07 prot_O14495 [extracellular] + pmet_HMR_0775 [cytosol] => Pi [cytosol] + sphingosine [cytosol]. (No5), encoded by PLPP3.
- sphingosine-1-phosphate [cytosol] + 4.6529e-06 prot_O95470 [extracellular] => ethanolamine-phosphate [cytosol] + hexadecenal [cytosol]. (No1), encoded by SGPL1.
- ethanolamine-phosphate [cytosol] + hexadecanal [cytosol] + 4.6529e-06 prot_O95470 [extracellular] => sphinganine-1-phosphate [cytosol]. (No1), encoded by SGPL1.
- H+ + hexadecenal + NADPH => hexadecanal + NADP+ in the cytosol. HMR_0781 (EC 1.3.1.27), no gene assigned.
- 0.0065053 prot_Q10586 [extracellular] + pmet_HMR_0773 [cytosol] => ADP [cytosol] + sphingosine-1-phosphate [cytosol]. (No2), encoded by DBP.
- 0.0065053 prot_Q9NYA1 [extracellular] + pmet_HMR_0773 [cytosol] => ADP [cytosol] + sphingosine-1-phosphate [cytosol]. (No3), encoded by SPHK1.
- 6.193e-07 prot_Q9NXE4 [extracellular] + pmet_HMR_8246 [cytosol] => phosphocholine [cytosol] + sphingosine [cytosol]. (No2), encoded by SMPD4.
- 6.193e-07 prot_P17405 [extracellular] + pmet_HMR_8246 [cytosol] => phosphocholine [cytosol] + sphingosine [cytosol]. (No3), encoded by SMPD1.
- H2O + SM pool => pmet_HMR_0795 in the cytosol. (arm), encoded by SMPD2 or SMPD4 or SMPD1.
- pmet_HMR_0795 [cytosol] + 6.193e-07 prot_O60906 [extracellular] => ceramide pool [cytosol] + phosphocholine [cytosol]. (No1), encoded by SMPD2.
- ceramide pool + CoA => pmet_HMR_0758 in the cytosol. (arm), encoded by CERS4 or CERS5 or CERS2 or CERS6 or CERS1.
- 0.0046922 prot_Q9HA82 [extracellular] + pmet_HMR_0758 [cytosol] => acyl-CoA-LD-SM pool [cytosol] + sphingosine [cytosol]. (No1), encoded by CERS4.
- 0.0046922 prot_Q8N5B7 [extracellular] + pmet_HMR_0758 [cytosol] => acyl-CoA-LD-SM pool [cytosol] + sphingosine [cytosol]. (No2), encoded by CERS5.
- 0.0046922 prot_Q96G23 [extracellular] + pmet_HMR_0758 [cytosol] => acyl-CoA-LD-SM pool [cytosol] + sphingosine [cytosol]. (No3), encoded by CERS2.
- 0.0046922 prot_Q6ZMG9 [extracellular] + pmet_HMR_0758 [cytosol] => acyl-CoA-LD-SM pool [cytosol] + sphingosine [cytosol]. (No4), encoded by CERS6.
- 0.0046922 prot_P27544 [extracellular] + pmet_HMR_0758 [cytosol] => acyl-CoA-LD-SM pool [cytosol] + sphingosine [cytosol]. (No5), encoded by CERS1.
- ATP [cytosol] + ceramide pool [cytosol] + 0.00029219 prot_Q8TCT0 [extracellular] => ADP [cytosol] + ceramide-1P pool [cytosol]. (No1), encoded by CERK.
- ceramide-1P pool + H2O => pmet_HMR_0767 in the cytosol. (arm), encoded by PLPP1 or LPIN2 or PLPPR2 or LPIN3 or LPIN1 or PLPP5 or PLPP3.
- 7.8468e-07 prot_O14494 [extracellular] + pmet_HMR_0767 [cytosol] => ceramide pool [cytosol] + Pi [cytosol]. (No1), encoded by PLPP1.
- ceramide pool [cytosol] + UDP-glucose [cytosol] + 0.10322 prot_Q16739 [extracellular] => glucosylceramide pool [cytosol] + UDP [cytosol]. (No1), encoded by UGCG.
- glucosylceramide pool + H2O => pmet_HMR_0762 in the cytosol. (arm), encoded by GBA2 or GBA1.
- pmet_HMR_0762 [cytosol] + 7.9365e-06 prot_Q9HCG7 [extracellular] => ceramide pool [cytosol] + glucose [cytosol]. (No1), encoded by GBA2.
- pmet_HMR_0762 [cytosol] + 7.9365e-06 prot_P04062 [extracellular] => ceramide pool [cytosol] + glucose [cytosol]. (No2), encoded by GBA1.
- 7.8468e-07 prot_Q92539 [extracellular] + pmet_HMR_0767 [cytosol] => ceramide pool [cytosol] + Pi [cytosol]. (No2), encoded by LPIN2.
- pmet_HMR_0767 [cytosol] + 7.8468e-07 prot_Q96GM1 [extracellular] => ceramide pool [cytosol] + Pi [cytosol]. (No3), encoded by PLPPR2.
- 7.8468e-07 prot_Q9BQK8 [extracellular] + pmet_HMR_0767 [cytosol] => ceramide pool [cytosol] + Pi [cytosol]. (No4), encoded by LPIN3.
- 7.8468e-07 prot_Q14693 [extracellular] + pmet_HMR_0767 [cytosol] => ceramide pool [cytosol] + Pi [cytosol]. (No5), encoded by LPIN1.
- pmet_HMR_0767 [cytosol] + 7.8468e-07 prot_Q8NEB5 [extracellular] => ceramide pool [cytosol] + Pi [cytosol]. (No6), encoded by PLPP5.
- 7.8468e-07 prot_O14495 [extracellular] + pmet_HMR_0767 [cytosol] => ceramide pool [cytosol] + Pi [cytosol]. (No7), encoded by PLPP3.
- pmet_HMR_0795 [cytosol] + 6.193e-07 prot_Q9NXE4 [extracellular] => ceramide pool [cytosol] + phosphocholine [cytosol]. (No2), encoded by SMPD4.
- pmet_HMR_0795 [cytosol] + 6.193e-07 prot_P17405 [extracellular] => ceramide pool [cytosol] + phosphocholine [cytosol]. (No3), encoded by SMPD1.
- 0.00017921 prot_Q86VZ5 [extracellular] + pmet_HMR_0736 [cytosol] => 1,2-diacylglycerol-LD-TAG pool [cytosol] + SM pool [cytosol]. (No2), encoded by SGMS1.
- dihydroceramide pool [cytosol] + NADP+ [cytosol] + 0.00079365 prot_O15121 [extracellular] => ceramide pool [cytosol] + H+ [cytosol] + NADPH [cytosol]. (No1), encoded by DEGS1.
- dihydroceramide pool [cytosol] + FAD [cytosol] + 0.00079365 prot_O15121 [extracellular] => ceramide pool [cytosol] + FADH2 [cytosol]. (No1), encoded by DEGS1.
- 3.0466e-05 prot_Q13510 [extracellular] + pmet_HMR_0753_REV [cytosol] => dihydroceramide pool [cytosol] + H2O [cytosol]. (reversible) (No2), encoded by ASAH1.
- 3.0466e-05 prot_Q5QJU3 [extracellular] + pmet_HMR_0753_REV [cytosol] => dihydroceramide pool [cytosol] + H2O [cytosol]. (reversible) (No3), encoded by ACER2.
- 3.0466e-05 prot_Q9NR71 [extracellular] + pmet_HMR_0753_REV [cytosol] => dihydroceramide pool [cytosol] + H2O [cytosol]. (reversible) (No4), encoded by ASAH2.
- pmet_HMR_0716 [cytosol] + 3.0466e-05 prot_Q13510 [extracellular] => fatty acid-LD-SM pool [cytosol] + phytosphingosine [cytosol]. (No2), encoded by ASAH1.
- pmet_HMR_0716 [cytosol] + 3.0466e-05 prot_Q5QJU3 [extracellular] => fatty acid-LD-SM pool [cytosol] + phytosphingosine [cytosol]. (No3), encoded by ACER2.
- pmet_HMR_0716 [cytosol] + 3.0466e-05 prot_Q9NR71 [extracellular] => fatty acid-LD-SM pool [cytosol] + phytosphingosine [cytosol]. (No4), encoded by ASAH2.
- pmet_HMR_0750 [cytosol] + 0.0046922 prot_Q8N5B7 [extracellular] => CoA [cytosol] + dihydroceramide pool [cytosol]. (No2), encoded by CERS5.
- pmet_HMR_0750 [cytosol] + 0.0046922 prot_Q96G23 [extracellular] => CoA [cytosol] + dihydroceramide pool [cytosol]. (No3), encoded by CERS2.
- pmet_HMR_0750 [cytosol] + 0.0046922 prot_Q6ZMG9 [extracellular] => CoA [cytosol] + dihydroceramide pool [cytosol]. (No4), encoded by CERS6.
- pmet_HMR_0750 [cytosol] + 0.0046922 prot_P27544 [extracellular] => CoA [cytosol] + dihydroceramide pool [cytosol]. (No5), encoded by CERS1.
- pmet_HMR_0746 [cytosol] + 7.8468e-07 prot_Q92539 [extracellular] => Pi [cytosol] + sphinganine [cytosol]. (No2), encoded by LPIN2.
- pmet_HMR_0746 [cytosol] + 7.8468e-07 prot_Q9BQK8 [extracellular] => Pi [cytosol] + sphinganine [cytosol]. (No3), encoded by LPIN3.
- pmet_HMR_0746 [cytosol] + 7.8468e-07 prot_Q14693 [extracellular] => Pi [cytosol] + sphinganine [cytosol]. (No4), encoded by LPIN1.
- pmet_HMR_0746 [cytosol] + 7.8468e-07 prot_O14495 [extracellular] => Pi [cytosol] + sphinganine [cytosol]. (No5), encoded by PLPP3.
- pmet_HMR_0744 [cytosol] + 0.0065053 prot_Q10586 [extracellular] => ADP [cytosol] + sphinganine-1-phosphate [cytosol]. (No2), encoded by DBP.
- pmet_HMR_0744 [cytosol] + 0.0065053 prot_Q9NYA1 [extracellular] => ADP [cytosol] + sphinganine-1-phosphate [cytosol]. (No3), encoded by SPHK1.
- pmet_HMR_0738 [cytosol] + 0.00024155 prot_O15270 [extracellular] => 3-dehydrosphinganine [cytosol] + CO2 [cytosol] + CoA [cytosol]. (No2), encoded by SPTLC2.
- pmet_HMR_0738 [cytosol] + 0.00024155 prot_Q9NUV7 [extracellular] => 3-dehydrosphinganine [cytosol] + CO2 [cytosol] + CoA [cytosol]. (No3), encoded by SPTLC3.
- galactose + glucosylceramide pool => pmet_HMR_0766 in the extracellular. (arm), encoded by GLB1L or GLB1.
- 6.2704e-07 prot_Q6UWU2 + pmet_HMR_0766 => H2O + LacCer pool in the extracellular. (No1), encoded by GLB1L.
- 1.9069e-06 prot_P16278 + pmet_HMR_0766 => H2O + LacCer pool in the extracellular. (No2), encoded by GLB1.
- H2O + sphingosine-1-phosphate + 7.8468e-07 prot_O14494 => Pi + sphingosine in the extracellular. (No1), encoded by PLPP1.
- glucosylceramide pool [Golgi apparatus] + UDP-galactose [Golgi apparatus] + 0.0015694 prot_Q9Y2A9 [extracellular] => LacCer pool [Golgi apparatus] + UDP [Golgi apparatus]. (No1), encoded by B3GNT3.
- LacCer pool [Golgi apparatus] + UDP-galactose [Golgi apparatus] + 4444.44 prot_Q9NPC4 [extracellular] => globotriaosylceramide [Golgi apparatus] + UDP [Golgi apparatus]. (No1), encoded by A4GALT.
- globotriaosylceramide [Golgi apparatus] + UDP-N-acetyl-D-galactosamine [Golgi apparatus] + 0.24582 prot_O75752 [extracellular] => globoside [Golgi apparatus] + UDP [Golgi apparatus]. (No1), encoded by B3GALNT1.
- globoside [Golgi apparatus] + UDP-galactose [Golgi apparatus] + 5.4616e-08 prot_Q9Y2C3 [extracellular] => galactosylgloboside [Golgi apparatus] + H+ [Golgi apparatus] + UDP [Golgi apparatus]. (No1), encoded by B3GALT5.
- galactosylgloboside [Golgi apparatus] + UDP-N-acetylglucosamine [Golgi apparatus] + 0.0015694 prot_Q9Y2A9 [extracellular] => glcnac-gal-globoside [Golgi apparatus] + H+ [Golgi apparatus] + UDP [Golgi apparatus]. (No1), encoded by B3GNT3.
- glcnac-gal-globoside [Golgi apparatus] + UDP-galactose [Golgi apparatus] + 0.0015694 prot_Q9Y2A9 [extracellular] => gal-glcnac-gal-globoside [Golgi apparatus] + UDP [Golgi apparatus]. (No1), encoded by B3GNT3.
- CMP-N-acetylneuraminate + galactosylgloboside => pmet_HMR_8155 in the Golgi apparatus. (arm), encoded by ST3GAL1 or ST3GAL4 or ST3GAL2.
- 8.6806e-06 prot_Q11201 [extracellular] + pmet_HMR_8155 [Golgi apparatus] => CMP [Golgi apparatus] + sialyl-galactosylgloboside [Golgi apparatus]. (No1), encoded by ST3GAL1.
- 0.00047081 prot_Q11206 [extracellular] + pmet_HMR_8155 [Golgi apparatus] => CMP [Golgi apparatus] + sialyl-galactosylgloboside [Golgi apparatus]. (No2), encoded by ST3GAL4.
- 8.6806e-06 prot_Q16842 [extracellular] + pmet_HMR_8155 [Golgi apparatus] => CMP [Golgi apparatus] + sialyl-galactosylgloboside [Golgi apparatus]. (No3), encoded by ST3GAL2.
- globoside [Golgi apparatus] + N-acetylgalactosamine [Golgi apparatus] + 0.0015694 prot_Q9Y2A9 [extracellular] => beta-GalNAc-globoside [Golgi apparatus] + H2O [Golgi apparatus]. (No1), encoded by B3GNT3.
- globoside [Golgi apparatus] + UDP-N-acetyl-D-galactosamine [Golgi apparatus] + 8.0051e-05 prot_Q8N5D6 [extracellular] => alpha-GalNAc-globoside [Golgi apparatus] + UDP [Golgi apparatus]. (No1), encoded by GBGT1.
- globotriaosylceramide [Golgi apparatus] + UDP-galactose [Golgi apparatus] + 0.0015694 prot_Q9Y2A9 [extracellular] => galthcrm heparan sulfate [Golgi apparatus] + UDP [Golgi apparatus]. (No1), encoded by B3GNT3.
- galthcrm heparan sulfate [Golgi apparatus] + UDP-galactose [Golgi apparatus] + 0.0015694 prot_Q9Y2A9 [extracellular] => galgalthcrm heparan sulfate [Golgi apparatus] + UDP [Golgi apparatus]. (No1), encoded by B3GNT3.
- galgalthcrm heparan sulfate [Golgi apparatus] + UDP-galactose [Golgi apparatus] + 0.0015694 prot_Q9Y2A9 [extracellular] => galgalgalthcrm heparan sulfate [Golgi apparatus] + UDP [Golgi apparatus]. (No1), encoded by B3GNT3.
- LacCer pool [Golgi apparatus] + UDP-N-acetyl-D-galactosamine [Golgi apparatus] + 3.0418e-08 prot_Q00973 [extracellular] => GA2 [Golgi apparatus] + UDP [Golgi apparatus]. (No1), encoded by B4GALNT1.
- GA2 [Golgi apparatus] + UDP-galactose [Golgi apparatus] + 5.4616e-08 prot_O96024 [extracellular] => GA1 [Golgi apparatus] + UDP [Golgi apparatus]. (No1), encoded by B3GALT4.
- CMP-N-acetylneuraminate + GA1 => pmet_HMR_8167 in the Golgi apparatus. (arm), encoded by ST3GAL1 or ST3GAL4 or ST3GAL2.
- 8.6806e-06 prot_Q11201 [extracellular] + pmet_HMR_8167 [Golgi apparatus] => CMP [Golgi apparatus] + GM1b [Golgi apparatus]. (No1), encoded by ST3GAL1.
- CMP-N-acetylneuraminate + GM1b => pmet_HMR_8168 in the Golgi apparatus. (arm), encoded by ST6GALNAC4 or ST6GALNAC6.
- pmet_HMR_8168 [Golgi apparatus] + 0.00047081 prot_Q9H4F1 [extracellular] => CMP [Golgi apparatus] + GD1alpha [Golgi apparatus]. (No1), encoded by ST6GALNAC4.
- pmet_HMR_8168 [Golgi apparatus] + 0.00047081 prot_Q969X2 [extracellular] => CMP [Golgi apparatus] + GD1alpha [Golgi apparatus]. (No2), encoded by ST6GALNAC6.
- 0.00047081 prot_Q11206 [extracellular] + pmet_HMR_8167 [Golgi apparatus] => CMP [Golgi apparatus] + GM1b [Golgi apparatus]. (No2), encoded by ST3GAL4.
- 8.6806e-06 prot_Q16842 [extracellular] + pmet_HMR_8167 [Golgi apparatus] => CMP [Golgi apparatus] + GM1b [Golgi apparatus]. (No3), encoded by ST3GAL2.
- CMP-N-acetylneuraminate [Golgi apparatus] + GA2 [Golgi apparatus] + 0.00047081 prot_Q9UJ37 [extracellular] => CMP [Golgi apparatus] + GM2alpha [Golgi apparatus]. (No1), encoded by ST6GALNAC2.
- GM2alpha [Golgi apparatus] + UDP-galactose [Golgi apparatus] + 0.0015694 prot_Q9Y2A9 [extracellular] => GM1alpha [Golgi apparatus] + UDP [Golgi apparatus]. (No1), encoded by B3GNT3.
- CMP-N-acetylneuraminate [Golgi apparatus] + LacCer pool [Golgi apparatus] + 0.45929 prot_Q9UNP4 [extracellular] => CMP [Golgi apparatus] + GM3 [Golgi apparatus]. (No1), encoded by ST3GAL5.
- CMP-N-acetylneuraminate [Golgi apparatus] + GM3 [Golgi apparatus] + 0.016033 prot_Q92185 [extracellular] => CMP [Golgi apparatus] + GD3 [Golgi apparatus]. (No1), encoded by ST8SIA1.
- acetyl-CoA + GD3 => 9-O-acetylated-GD3 + CoA in the Golgi apparatus. HMR_8226, encoded by SLC33A1.
- CMP-N-acetylneuraminate [Golgi apparatus] + GD3 [Golgi apparatus] + 0.00047081 prot_O15466 [extracellular] => CMP [Golgi apparatus] + GT3 [Golgi apparatus]. (No1), encoded by ST8SIA5.
- acetyl-CoA + GT3 => 9-O-acetylated-GT3 + CoA in the Golgi apparatus. HMR_8228, encoded by SLC33A1.
- GT3 [Golgi apparatus] + UDP-N-acetyl-D-galactosamine [Golgi apparatus] + 3.0418e-08 prot_Q00973 [extracellular] => GT2 [Golgi apparatus] + UDP [Golgi apparatus]. (No1), encoded by B4GALNT1.
- GD3 [Golgi apparatus] + UDP-N-acetyl-D-galactosamine [Golgi apparatus] + 3.0418e-08 prot_Q00973 [extracellular] => GD2 [Golgi apparatus] + UDP [Golgi apparatus]. (No1), encoded by B4GALNT1.
- GD2 [Golgi apparatus] + UDP-galactose [Golgi apparatus] + 5.4616e-08 prot_O96024 [extracellular] => GD1b [Golgi apparatus] + UDP [Golgi apparatus]. (No1), encoded by B3GALT4.
- CMP-N-acetylneuraminate + GD1b => pmet_HMR_8189 in the Golgi apparatus. (arm), encoded by ST3GAL1 or ST3GAL4 or ST3GAL2.
- 8.6806e-06 prot_Q11201 [extracellular] + pmet_HMR_8189 [Golgi apparatus] => CMP [Golgi apparatus] + GT1b [Golgi apparatus]. (No1), encoded by ST3GAL1.
- CMP-N-acetylneuraminate [Golgi apparatus] + GT1b [Golgi apparatus] + 0.00047081 prot_Q969X2 [extracellular] => CMP [Golgi apparatus] + GQ1balpha [Golgi apparatus]. (No1), encoded by ST6GALNAC6.
- 0.00047081 prot_Q11206 [extracellular] + pmet_HMR_8189 [Golgi apparatus] => CMP [Golgi apparatus] + GT1b [Golgi apparatus]. (No2), encoded by ST3GAL4.
- 8.6806e-06 prot_Q16842 [extracellular] + pmet_HMR_8189 [Golgi apparatus] => CMP [Golgi apparatus] + GT1b [Golgi apparatus]. (No3), encoded by ST3GAL2.
- GM3 [Golgi apparatus] + UDP-N-acetyl-D-galactosamine [Golgi apparatus] + 3.0418e-08 prot_Q00973 [extracellular] => GM2 [Golgi apparatus] + UDP [Golgi apparatus]. (No1), encoded by B4GALNT1.
- GM2 [Golgi apparatus] + UDP-galactose [Golgi apparatus] + 5.4616e-08 prot_O96024 [extracellular] => GM1 [Golgi apparatus] + UDP [Golgi apparatus]. (No1), encoded by B3GALT4.
- CMP-N-acetylneuraminate + GM1 => pmet_HMR_8188 in the Golgi apparatus. (arm), encoded by ST3GAL1 or ST3GAL4 or ST3GAL2.
- 8.6806e-06 prot_Q11201 [extracellular] + pmet_HMR_8188 [Golgi apparatus] => CMP [Golgi apparatus] + GD1a [Golgi apparatus]. (No1), encoded by ST3GAL1.
- CMP-N-acetylneuraminate [Golgi apparatus] + GD1a [Golgi apparatus] + 0.00047081 prot_Q969X2 [extracellular] => CMP [Golgi apparatus] + GT1aalpha [Golgi apparatus]. (No1), encoded by ST6GALNAC6.
- 0.00047081 prot_Q11206 [extracellular] + pmet_HMR_8188 [Golgi apparatus] => CMP [Golgi apparatus] + GD1a [Golgi apparatus]. (No2), encoded by ST3GAL4.
- 8.6806e-06 prot_Q16842 [extracellular] + pmet_HMR_8188 [Golgi apparatus] => CMP [Golgi apparatus] + GD1a [Golgi apparatus]. (No3), encoded by ST3GAL2.
- alpha-GalNAc-globoside [lysosome] + UDP [lysosome] + 1.7042e-05 prot_P17050 [extracellular] => globoside [lysosome] + UDP-N-acetyl-D-galactosamine [lysosome]. (No1), encoded by NAGA.
- H2O [lysosome] + LacCer pool [lysosome] + 1.9069e-06 prot_P16278 [extracellular] => galactose [lysosome] + glucosylceramide pool [lysosome]. (No1), encoded by GLB1.
- D-galactosyl-N-acylsphingosine [Golgi apparatus] + PAPS [Golgi apparatus] + 0.0002572 prot_Q99999 [extracellular] => PAP [Golgi apparatus] + sulfatide galactocerebroside [Golgi apparatus]. (No1), encoded by GAL3ST1.
- H2O [lysosome] + sulfatide galactocerebroside [lysosome] + 1.6534e-05 prot_P15289 [extracellular] => D-galactosyl-N-acylsphingosine [lysosome] + sulfate [lysosome]. (No1), encoded by ARSA.
- ceramide pool [lysosome] + H2O [lysosome] + 3.0466e-05 prot_Q13510 [extracellular] => fatty acid-LD-TG1 pool [lysosome] + sphingosine [lysosome]. (No1), encoded by ASAH1.
- digalactosylceramide [Golgi apparatus] + PAPS [Golgi apparatus] + 0.0002572 prot_Q99999 [extracellular] => digalactosylceramidesulfate [Golgi apparatus] + PAP [Golgi apparatus]. (No1), encoded by GAL3ST1.
- digalactosylceramide [lysosome] + H2O [lysosome] + 2.7778e-11 prot_P06280 [extracellular] => D-galactosyl-N-acylsphingosine [lysosome] + galactose [lysosome]. (No1), encoded by GLA.
- H2O [endoplasmic reticulum] + sphinganine-1-phosphate [endoplasmic reticulum] + 2.8607e-07 prot_Q9BX95 [extracellular] => Pi [endoplasmic reticulum] + sphinganine [endoplasmic reticulum]. (No1), encoded by SGPP1.
- H2O [endoplasmic reticulum] + sphingosine-1-phosphate [endoplasmic reticulum] + 2.8607e-07 prot_Q9BX95 [extracellular] => Pi [endoplasmic reticulum] + sphingosine [endoplasmic reticulum]. (No1), encoded by SGPP1.
- H2O [endoplasmic reticulum] + sphingosine-1-phosphate [endoplasmic reticulum] + 4.6529e-06 prot_O95470 [extracellular] => ethanolamine-phosphate [endoplasmic reticulum] + palmitate [endoplasmic reticulum]. (No1), encoded by SGPL1.
- ceramide pool [endoplasmic reticulum] + UDP-glucose [endoplasmic reticulum] + 0.10322 prot_Q16739 [extracellular] => glucosylceramide pool [endoplasmic reticulum] + UDP [endoplasmic reticulum]. (No1), encoded by UGCG.
- glucosylceramide pool + UDP-galactose => pmet_HMR_0765 in the endoplasmic reticulum. (arm), encoded by GLT8D1 or B4GALT7 or PIGV or PIGB or POMGNT1 or B4GALT1 or UGGT2 or B4GALT2 or B4GALT6 or PIGZ or B4GALT4 or STT3A or UGGT1 or B4GALNT3 or PIGM or OGT or B4GALT5 or B4GALT3 or B3GALNT2 or POGLUT1 or STT3B or B3GNT2 or POFUT3 or QTGAL or B3GNT8 or B3GNT3 or B4GALNT4 or B3GLCT or POFUT4 or B3GNT9.
- pmet_HMR_0765 [endoplasmic reticulum] + 5.4616e-08 prot_Q68CQ7 [extracellular] => LacCer pool [endoplasmic reticulum] + UDP [endoplasmic reticulum]. (No1), encoded by GLT8D1.
- pmet_HMR_0765 [endoplasmic reticulum] + 5.4616e-08 prot_Q9UBV7 [extracellular] => LacCer pool [endoplasmic reticulum] + UDP [endoplasmic reticulum]. (No2), encoded by B4GALT7.
- pmet_HMR_0765 [endoplasmic reticulum] + 5.4616e-08 prot_Q9NUD9 [extracellular] => LacCer pool [endoplasmic reticulum] + UDP [endoplasmic reticulum]. (No3), encoded by PIGV.
- pmet_HMR_0765 [endoplasmic reticulum] + 5.4616e-08 prot_Q92521 [extracellular] => LacCer pool [endoplasmic reticulum] + UDP [endoplasmic reticulum]. (No4), encoded by PIGB.
- pmet_HMR_0765 [endoplasmic reticulum] + 5.4616e-08 prot_Q8WZA1 [extracellular] => LacCer pool [endoplasmic reticulum] + UDP [endoplasmic reticulum]. (No5), encoded by POMGNT1.
- 5.4616e-08 prot_P15291 [extracellular] + pmet_HMR_0765 [endoplasmic reticulum] => LacCer pool [endoplasmic reticulum] + UDP [endoplasmic reticulum]. (No6), encoded by B4GALT1.
- pmet_HMR_0765 [endoplasmic reticulum] + 5.4616e-08 prot_Q9NYU1 [extracellular] => LacCer pool [endoplasmic reticulum] + UDP [endoplasmic reticulum]. (No7), encoded by UGGT2.
- 5.4616e-08 prot_O60909 [extracellular] + pmet_HMR_0765 [endoplasmic reticulum] => LacCer pool [endoplasmic reticulum] + UDP [endoplasmic reticulum]. (No8), encoded by B4GALT2.
- pmet_HMR_0765 [endoplasmic reticulum] + 5.4616e-08 prot_Q9UBX8 [extracellular] => LacCer pool [endoplasmic reticulum] + UDP [endoplasmic reticulum]. (No9), encoded by B4GALT6.
- pmet_HMR_0765 [endoplasmic reticulum] + 5.4616e-08 prot_Q86VD9 [extracellular] => LacCer pool [endoplasmic reticulum] + UDP [endoplasmic reticulum]. (No10), encoded by PIGZ.
- pmet_HMR_0765 [endoplasmic reticulum] + 7.716e-05 prot_O60513 [extracellular] => LacCer pool [endoplasmic reticulum] + UDP [endoplasmic reticulum]. (No11), encoded by B4GALT4.
- 0.024172 prot_P46977 [extracellular] + pmet_HMR_0765 [endoplasmic reticulum] => LacCer pool [endoplasmic reticulum] + UDP [endoplasmic reticulum]. (No12), encoded by STT3A.
- pmet_HMR_0765 [endoplasmic reticulum] + 5.4616e-08 prot_Q9NYU2 [extracellular] => LacCer pool [endoplasmic reticulum] + UDP [endoplasmic reticulum]. (No13), encoded by UGGT1.
- pmet_HMR_0765 [endoplasmic reticulum] + 5.4616e-08 prot_Q6L9W6 [extracellular] => LacCer pool [endoplasmic reticulum] + UDP [endoplasmic reticulum]. (No14), encoded by B4GALNT3.
- pmet_HMR_0765 [endoplasmic reticulum] + 5.4616e-08 prot_Q9H3S5 [extracellular] => LacCer pool [endoplasmic reticulum] + UDP [endoplasmic reticulum]. (No15), encoded by PIGM.
- pmet_HMR_0765 [endoplasmic reticulum] + 0.00011201 prot_O15294 [extracellular] => LacCer pool [endoplasmic reticulum] + UDP [endoplasmic reticulum]. (No16), encoded by OGT.
- 5.4616e-08 prot_O43286 [extracellular] + pmet_HMR_0765 [endoplasmic reticulum] => LacCer pool [endoplasmic reticulum] + UDP [endoplasmic reticulum]. (No17), encoded by B4GALT5.
- 5.4616e-08 prot_O60512 [extracellular] + pmet_HMR_0765 [endoplasmic reticulum] => LacCer pool [endoplasmic reticulum] + UDP [endoplasmic reticulum]. (No18), encoded by B4GALT3.
- pmet_HMR_0765 [endoplasmic reticulum] + 5.4616e-08 prot_Q8NCR0 [extracellular] => LacCer pool [endoplasmic reticulum] + UDP [endoplasmic reticulum]. (No19), encoded by B3GALNT2.
- pmet_HMR_0765 [endoplasmic reticulum] + 0.0076523 prot_Q8NBL1 [extracellular] => LacCer pool [endoplasmic reticulum] + UDP [endoplasmic reticulum]. (No20), encoded by POGLUT1.
- 0.024172 prot_Q8TCJ2 [extracellular] + pmet_HMR_0765 [endoplasmic reticulum] => LacCer pool [endoplasmic reticulum] + UDP [endoplasmic reticulum]. (No21), encoded by STT3B.
- pmet_HMR_0765 [endoplasmic reticulum] + 0.0015694 prot_Q9NY97 [extracellular] => LacCer pool [endoplasmic reticulum] + UDP [endoplasmic reticulum]. (No22), encoded by B3GNT2.
- pmet_HMR_0765 [endoplasmic reticulum] + 5.4616e-08 prot_Q6P4F1 [extracellular] => LacCer pool [endoplasmic reticulum] + UDP [endoplasmic reticulum]. (No23), encoded by POFUT3.
- pmet_HMR_0765 [endoplasmic reticulum] + 5.4616e-08 prot_Q67FW5 [extracellular] => LacCer pool [endoplasmic reticulum] + UDP [endoplasmic reticulum]. (No24), encoded by QTGAL.
- pmet_HMR_0765 [endoplasmic reticulum] + 5.4616e-08 prot_Q7Z7M8 [extracellular] => LacCer pool [endoplasmic reticulum] + UDP [endoplasmic reticulum]. (No25), encoded by B3GNT8.
- pmet_HMR_0765 [endoplasmic reticulum] + 0.0015694 prot_Q9Y2A9 [extracellular] => LacCer pool [endoplasmic reticulum] + UDP [endoplasmic reticulum]. (No26), encoded by B3GNT3.
- pmet_HMR_0765 [endoplasmic reticulum] + 5.4616e-08 prot_Q76KP1 [extracellular] => LacCer pool [endoplasmic reticulum] + UDP [endoplasmic reticulum]. (No27), encoded by B4GALNT4.
- pmet_HMR_0765 [endoplasmic reticulum] + 5.4616e-08 prot_Q6Y288 [extracellular] => LacCer pool [endoplasmic reticulum] + UDP [endoplasmic reticulum]. (No28), encoded by B3GLCT.
- pmet_HMR_0765 [endoplasmic reticulum] + 5.4616e-08 prot_Q495W5 [extracellular] => LacCer pool [endoplasmic reticulum] + UDP [endoplasmic reticulum]. (No29), encoded by POFUT4.
- pmet_HMR_0765 [endoplasmic reticulum] + 5.4616e-08 prot_Q6UX72 [extracellular] => LacCer pool [endoplasmic reticulum] + UDP [endoplasmic reticulum]. (No30), encoded by B3GNT9.